Organism: Zostera marina
Source: MapMan bin assignment (PLAZA 5.0)

Genes assigned to this bin (3):
- Zosma05g20720
- Zosma256g00050
- Zosma01g32180

MapMan bin: Lipid metabolism > lipid degradation > phospholipase activities > phospholipase A2 activities > phospholipase A2 (pPLA2-III)
Identifier: 5.7.2.2.4
Parent bin: Lipid metabolism > lipid degradation > phospholipase activities > phospholipase A2 activities
